A KEGG organism pathway
Organism: Methylophilus sp. TWE2 (Prokaryotes > Bacteria > Betaproteobacteria > Methylophilus)
Projected from a reference pathway through KEGG orthologs, so not all of it need apply to this organism.

[Genes]
  rpoB (ACJ67_02570): DNA-directed RNA polymerase subunit beta [K03043; EC 2.7.7.6]
  ACJ67_02575: DNA-directed RNA polymerase subunit beta' [K03046; EC 2.7.7.6]
  ACJ67_02730: DNA-directed RNA polymerase subunit alpha [K03040; EC 2.7.7.6]
  ACJ67_00290: DNA-directed RNA polymerase subunit omega [K03060; EC 2.7.7.6]

The pathway described above: RNA polymerase - Methylophilus sp. TWE2
KEGG pathway meu03020
Class: Genetic Information Processing > Transcription
